Pyrimidine metabolism in Xanthomonas phaseoli pv. manihotis str. CIO151
Subsystem of Xam_Biomass&Xanthan(completed_feb21)_model (davidoctaviobotero/Xpm_metabolic_model), a genome-scale metabolic model of Xanthomonas phaseoli pv. manihotis str. CIO151. It holds 4 reactions and 10 genes.
The model file names no subsystems; reactions are grouped by the subsystem or pathway that their identifiers have in BiGG, VMH, KEGG or MetaCyc, so a group may be only a fragment of its pathway.

1. DCTP deaminase (DCTPD2), EC 3.5.4.13
   CTP C9H12N3O14P3 + H2O + H+ => Ammonium + UTP C9H11N2O15P3  (cytosol)
   Genes: 1185660.4.peg.2648

2. Dihydropyrimidinase (DHPD), EC 3.5.2.2
   5,6-dihydrouracil + H2O => N-Carbamoyl-beta-alanine + H+  (cytosol)
   Genes: 1185660.4.peg.3381 or 1185660.4.peg.2778 or 1185660.4.peg.2895 or 1185660.4.peg.2831

3. ITP:cytidine 5'-phosphotransferase (ITCY), EC 2.7.1.48
   CMP C9H12N3O8P + H+ + IDP C10H11N4O11P2 <=> Cytidine + ITP C10H11N4O14P3  (cytosol)
   Genes: 1185660.4.peg.2405

4. Thioredoxin-disulfide reductase, chloroplast (TDSRh), EC 1.6.4.5, 1.8.1.9
   H+ + NADPH + Oxidized thioredoxin <=> NADP+ + Reduced thioredoxin  (cytosol)
   Genes: 1185660.4.peg.596 or 1185660.4.peg.1207 or 1185660.4.peg.1206 or 1185660.4.peg.2243